A KEGG organism pathway
Organism: Athene cunicularia (burrowing owl) (Eukaryotes > Animals > Birds > Strigiformes)
Derived from the reference map by orthology, which does not show that the pathway is active here.
Only part of this genome's gene assignments is listed here.

Genes
* CD80 (113475985): CD80 antigen [K05412]
* CD86 (113479357): CD86 antigen [K05413]
* CXADR (113482506): coxsackievirus and adenovirus receptor [K06788]

The pathway described above: Virion - Adenovirus - Athene cunicularia (burrowing owl)
KEGG pathway acun03267
Class: Genetic Information Processing > Information processing in viruses
